EMBL GEMs Methylomonas denitrificans FJG1, a genome-scale metabolic model of Methylomonas denitrificans FJG1: subsystems with one or two reactions
The model file names no subsystems; reactions are grouped by the subsystem or pathway that their identifiers have in BiGG, VMH, KEGG or MetaCyc, so a group may be only a fragment of its pathway.

- Acetyl-CoA + Decanoyl CoA ⇌ 3-Oxododecanoyl-CoA + CoA in the cytosol. Acetyl CoA C acyltransferase  decanoyl CoA (EC 2.3.1.16), no gene assigned.
- NAD+ + Decanoyl CoA ⇌ Trans-Dec-2-enoyl-CoA + H+ + NADH in the cytosol. Acyl CoA dehydrogenase  decanoyl CoA (EC 1.1.1, 1.3.99.3), encoded by WP_036279680.1.
Subsystem: Lipids

- N-Acetyl-D-glucosamine 6-phosphate ⇌ N-Acetyl-D-glucosamine 1-phosphate in the cytosol. Phosphoacetylglucosamine mutase (EC 5.4.2.3), no gene assigned.
Subsystem: Aminosugars metabolism

- Crotonoyl-CoA + H+ + NADH → Butanoyl-CoA + NAD+ in the cytosol. Acyl-CoA dehydrogenase (butanoyl-CoA) (EC 1.3.99.2), encoded by WP_036279680.1.
- H+ + Trans-Hex-2-enoyl-CoA + NADH → Hexanoyl-CoA (n-C6:0CoA) + NAD+ in the cytosol. Acyl-CoA dehydrogenase (hexanoyl-CoA) (EC 1.3.1.44), encoded by WP_036279680.1.
Subsystem: Fatty Acid Degradation

- ATP + Deoxycytidine → ADP + DCMP + H+ in the cytosol. Deoxycytidine kinase (EC 2.7.1.145, 2.7.1.213, 2.7.1.74), no gene assigned.
- ATP + Deoxyinosine → ADP + DIMP in the cytosol. Deoxyinosine kinase, no gene assigned.
Subsystem: Nucleotides and nucleic acids

- Adenosine + GTP → AMP + GDP + H+ in the cytosol. Adenosine kinase, encoded by WP_036274793.1.
- Adenosine + DGTP → AMP + DGDP + H+ in the cytosol. Adenosine kinase, encoded by WP_036274793.1.
Subsystem: Purine synthesis

- 5-amino-1-(5-phospho-D-ribosyl)imidazole + H2O → 4-Amino-5-hydroxymethyl-2-methylpyrimidine + Glycolaldehyde + 0.5 O2 + Phosphate in the cytosol. 4 amino 5 hydroxymethyl 2 methylpyrimidine synthetase, encoded by WP_036272826.1.
Subsystem: Coenzymes and prosthetic groups

- 5-amino-1-(5-phospho-D-ribosyl)imidazole + CO2 ⇌ 5-amino-1-(5-phospho-D-ribosyl)imidazole-4-carboxylate + H+ in the cytosol. Phosphoribosylaminoimidazole carboxylase (EC 4.1.1.21), encoded by WP_020481450.1 and WP_036275456.1.
Subsystem: IMP Biosynthesis

- 2-Oxoglutarate + D-Alanine ⇌ D-Glutamate + Pyruvate in the cytosol. D-alanine transaminase (EC 2.6.1.21), encoded by WP_036279254.1.
Subsystem: Stickland Reaction

- Formaldehyde + H2O + NAD+ → Formate + 2 H+ + NADH in the cytosol. Aldehyde dehydrogenase  formaldehyde  NAD (EC 1.2.1.46), encoded by WP_036275315.1.
Subsystem: Redox Metabolism

- Adenosine 5'-phosphosulfate + Reduced thioredoxin → AMP + 2 H+ + Sulfite + Oxidized thioredoxin in the cytosol. Adenosine 5'-phosphosulfate reductase; (EC 1.8.4.10), encoded by WP_062329119.1.
- 5 H+ + 3 NADPH + Sulfite → 3 H2O + Hydrogen sulfide + 3 NADP+ in the cytosol. Sulfite reductase (NADPH2) (EC 1.8.1.2), encoded by WP_036274364.1 and WP_036278109.1.
Subsystem: Sulfur metabolism

- Betaine aldehyde + H2O + NADP+ → Glycine betaine + 2 H+ + NADPH in the cytosol. Betaine-aldehyde dehydrogenase (EC 1.2.1.8), encoded by WP_036272035.1.
- H2O + Choline sulfate → Choline + H+ + Sulfate in the cytosol. CHOLINE-SULFATASE-RXN (EC 3.1.6.6), encoded by WP_052141973.1.
Subsystem: Alternate Carbon and Nitrogen source, Amines and Polyamines Metabolism

- Phosphate + Cellobiose ⇌ D-Glucose 1-phosphate + D-Glucose in the cytosol. Cellobiose phosphorylase (EC 2.4.1.20), encoded by WP_036278491.1.
Subsystem: Cellulose Metabolism

- Choline + NAD+ → Betaine aldehyde + H+ + NADH in the cytosol. Choline dehydrogenase (EC 1.1.1.1), no gene assigned.
- D-Alanine + H2O + O2 → Hydrogen peroxide + Ammonium + Pyruvate in the cytosol. D amino acid oxidase (EC 1.4.3.3), encoded by WP_082769286.1.
Subsystem: Other Amino Acid Metabolism

- ATP [cytosol] + H2O [cytosol] + Choline sulfate [periplasm] → ADP [cytosol] + H+ [cytosol] + Phosphate [cytosol] + Choline sulfate [cytosol]. Choline sulfate ABC transporter, no gene assigned.
- ATP [cytosol] + H2O [cytosol] + Urea [periplasm] → ADP [cytosol] + H+ [cytosol] + Phosphate [cytosol] + Urea [cytosol]. Urea transport via ABC system (periplasm), encoded by WP_026601510.1 and WP_036276007.1 and WP_052142260.1 and WP_052142261.1 and WP_082769385.1.
Subsystem: Transport, ABC system

- ATP + Ammonium + UTP → ADP + CTP + 2 H+ + Phosphate in the cytosol. CTP synthase  NH3 (EC 6.3.4.2), encoded by WP_036273929.1.
- H+ + H2O + 5-Methylcytosine ⇌ Ammonium + Thymine in the cytosol. 5-Methylcytosine aminohydrolase (EC 3.5.4.1), encoded by WP_062328206.1.
Subsystem: Nucleotide Metabolism

- H+ + NADPH + O2 + Palmitoyl-CoA (n-C16:0CoA) → 2 H2O + Hexadecenoyl-CoA (n-C16:1CoA) + NADP+ in the cytosol. Palmitoyl CoA desaturase  n C160CoA   n C161CoA (EC 1.14.19.1), encoded by WP_036275345.1.
- ATP + 9 CoA + 8 FAD + 8 H2O + 8 NAD+ + Octadecanoate (n-C18:0) → 9 Acetyl-CoA + AMP + 8 FADH2 + 8 H+ + 8 NADH + Diphosphate in the cytosol. Fatty acid oxidation (octadecanoate), no gene assigned.
Subsystem: Fatty Acid Metabolism

- ATP + Deoxyguanosine → ADP + DGMP + H+ in the cytosol. Deoxyguanosine kinase (EC 2.7.1.113, 2.7.1.145, 2.7.1.74), no gene assigned.
Subsystem: Purine metabolism

- GTP + 3 H2O → Formate + 2 H+ + Diphosphate + 2 5 Diamino 6 hydroxy 4 5 phosphoribosylamino pyrimidine in the cytosol. GTP cyclohydrolase II, encoded by WP_036278700.1 or WP_062327257.1.
- H+ + H2O + 2 5 Diamino 6 hydroxy 4 5 phosphoribosylamino pyrimidine → 5-Amino-6-(5'-phosphoribosylamino)uracil + Ammonium in the cytosol. Diaminohydroxyphosphoribosylaminopyrimidine deaminase, encoded by WP_052142381.1.
Subsystem: Riboflavin metabolism

- ATP + CoA + Hexadecanoate (n-C16:0) → AMP + Palmitoyl-CoA (n-C16:0CoA) + Diphosphate in the cytosol. Fatty acid  CoA ligase  hexadecanoate (EC 6.2.1.3), encoded by WP_052142059.1.
- ATP + CoA + Octadecenoate (n-C18:1) → AMP + Octadecenoyl-CoA (n-C18:1CoA) + Diphosphate in the cytosol. Fatty acid  CoA ligase  octadecenoate, no gene assigned.
Subsystem: Fatty acid activation

- Formate + NAD+ → CO2 + NADH in the cytosol. Formate dehydrogenase (EC 1.2.1.2), encoded by (WP_036275774.1 and WP_062328250.1) or (WP_036275765.1 and WP_036275768.1 and WP_036275770.1 and WP_036275776.1).
Subsystem: Methane metabolism

- CO2 + H+ + Ferredoxin (reduced form 4:2) → Formate + Ferredoxin (oxidized form 4:2) in the cytosol. Formate Dehydrogenase(Ferredoxin dependent), encoded by WP_062328250.1.
Subsystem: Wood Ljungadhl Pathway

- 5,6,7,8-Tetrahydrofolate + S Aminomethyldihydrolipoylprotein → 5,10-Methylenetetrahydrofolate + Ammonium + Dihydrolipolprotein in the cytosol. Glycine cleavage complex (EC 2.1.2.10), no gene assigned.
Subsystem: One carbon pool by folate

- Glyoxylate + H+ + NADH → Glycolate + NAD+ in the cytosol. Glycolate dehydrogenase (NAD) (EC 1.1.1.79), encoded by WP_036274734.1.
- Glyoxylate + H+ + NADPH → Glycolate + NADP+ in the cytosol. Glycolate dehydrogenase (NADP) (EC 1.1.1.79), encoded by WP_036274734.1.
Subsystem: Glyoxylate Metabolism

- (R)-S-Lactoylglutathione ⇌ Reduced glutathione + Methylglyoxal in the cytosol. Glyoxalase I; Ni-dependent (EC 4.4.1.5), encoded by WP_036277506.1.
Subsystem: Calvin cycle/Pentose phosphate pathway

- 2 Reduced glutathione + Hydrogen peroxide → Oxidized glutathione + 2 H2O in the cytosol. Glutathione peridoxase (EC 1.11.1.9), encoded by WP_036275842.1 or WP_036278806.1.
Subsystem: Glutathione metabolism

- CO2 + H2O ⇌ H+ + Bicarbonate in the cytosol. HCO3 equilibration reaction (EC 4.2.1.1), encoded by WP_036275115.1 or WP_036276761.1 or WP_062328946.1 or WP_062329132.1 (can also be spontaneous).
Subsystem: Butanoate metabolism

- 2-Hydroxyhepta-2-4-dienedioate ⇌ 2-Oxohept-3-ene-1,7-dioate in the cytosol. 2-hydroxyhepta-2,4-diene-1,7-dioate isomerase, encoded by WP_036278911.1.
Subsystem: Tyrosine metabolism

- L-Glutamate + 3-(Imidazol-4-yl)-2-oxopropyl phosphate → 2-Oxoglutarate + H+ + L-Histidinol phosphate in the cytosol. Histidinol phosphate transaminase (EC 2.6.1.9), encoded by WP_062329591.1.
- O-Succinyl-L-homoserine + Methanethiol → H+ + L-Methionine + Succinate in the cytosol. O succinylhomoserine lyase  methanethiol (EC 4.2.99.9), no gene assigned.
Subsystem: Amino acids and related molecules

- Isocitrate + NAD+ ⇌ 2-Oxoglutarate + CO2 + NADH in the cytosol. Isocitrate dehydrogenase (NAD) (EC 1.1.1.41), encoded by WP_062329523.1.
Subsystem: Citrate cycle (TCA cycle)

- Menaquinol 8 + 2 Pyruvate + Dihydrolipoyl carrier protein LarG ⇌ 2 D-Lactate + Menaquinone 8 + Lipoyl carrier protein LarG in the cytosol. Lactate dehydrogenase, no gene assigned.
Subsystem: Anaplerotic Pathway

- H2O + Maltose → 2 D-Glucose in the cytosol. Alpha glucosidase (EC 3.2.1.20), encoded by WP_062328940.1.
- Maltose + Phosphate → D-Glucose + Beta D Glucose 1 phosphate in the cytosol. Maltose phosphorylase (EC 2.4.1.8), no gene assigned.
Subsystem: Starch and sucrose metabolism

- GTP + H+ + D-Mannose 1-phosphate → GDP-D-mannose + Diphosphate in the cytosol. Mannose 1 phosphate guanylyltransferase (EC 2.7.7.13), encoded by WP_036274852.1.
- NAD+ + D-Sorbitol → D-Fructose + H+ + NADH in the cytosol. D sorbitol dehydrogenase  D fructose producing (EC 1.1.1.15), encoded by WP_036273280.1.
Subsystem: Fructose and mannose metabolism

- 2-C-methyl-D-erythritol 2,4-cyclodiphosphate + H+ → 1-hydroxy-2-methyl-2-(E)-butenyl 4-diphosphate + H2O in the cytosol. 2C-methyl-D-erythritol 2,4 cyclodiphosphate dehydratase, encoded by WP_036277799.1.
Subsystem: Polyprenyl Metabolism

- H+ + NADPH + 0.5 O2 → H2O + NADP+ in the cytosol. Mehler reaction (EC 1.6.3.2), encoded by WP_036275108.1.
Subsystem: Photosynthesis

- D-Glucose 6-phosphate → 1D-myo-Inositol 1-phosphate in the cytosol. Myo Inositol 1 phosphate synthase (EC 5.5.1.4), encoded by WP_052142216.1.
Subsystem: Inositol phosphate metabolism

- H+ + NADH + Menaquinone 7 → NAD+ + Menaquinol 7 in the cytosol. NADH dehydrogenase  Menaquinone 7  no proton, encoded by WP_036276775.1.
- 2 H+ [cytosol] + Nitrate [cytosol] + Menaquinol 7 [cytosol] → H2O [cytosol] + Nitrite [cytosol] + 2 H+ [extracellular space] + Menaquinone 7 [cytosol]. Nitrate reductase, no gene assigned.
Subsystem: Membrane bioenergetics

- H+ + Ammonia ⇌ Ammonium in the cytosol. Ammomnium proton dissociation, spontaneous (no gene).
Subsystem: Other

- ATP + H2O → ADP + H+ + Phosphate in the cytosol. Nucleoside-triphosphatase (ATP) (EC 3.6.4.9), encoded by WP_036273642.1 or WP_036273664.1 or WP_036279139.1.
- ATP + H2O → ADP + H+ + Phosphate in the cytosol. ATP maintenance requirement (EC 3.6.1.15, 3.6.1.3, 3.6.1.5), spontaneous (no gene).
Subsystem: Biomass and maintenance functions

- Nitrate + Reduced thioredoxin → H2O + Nitrite + Oxidized thioredoxin in the cytosol. NTRARz, encoded by WP_033158174.1.
Subsystem: Nitrite metabolism

- H+ + Pyruvate + Lipoamide → CO2 + S-Acetyldihydrolipoamide in the cytosol. Pyruvate dehydrogenase (lipoamide) (EC 1.2.4.1), encoded by WP_062328334.1.
- CoA + S-Acetyldihydrolipoamide ⇌ Acetyl-CoA + Dihydrolipoamide in the cytosol. Pyruvate dehydrogenase (dihydrolipoamide) reversible (EC 2.3.1.12), encoded by WP_062328337.1.
Subsystem: Gluconeogenesis

- ATP + Diphosphate → ADP + Inorganic triphosphate in the cytosol. Polyphosphate kinase, encoded by WP_036276674.1 or WP_062329677.1.
- ATP + Phosphate → ADP + Diphosphate in the cytosol. Polyphosphate kinase, encoded by WP_036276674.1.
Subsystem: Respiration

- ATP + H+ + Sulfate → Adenosine 5'-phosphosulfate + Diphosphate in the cytosol. Sulfate adenylyltransferase (EC 2.7.7.4), encoded by WP_036275153.1 and WP_036275155.1.
Subsystem: Nucleotides

- H+ [extracellular space] + D-Sorbitol [extracellular space] → H+ [cytosol] + D-Sorbitol [cytosol]. D sorbitol transport in via proton symport, no gene assigned.
Subsystem: Secondary transporters

- D-Fructose 6-phosphate + UDPglucose → H+ + Sucrose 6-phosphate + UDP in the cytosol. Sucrose phosphate synthase (EC 2.4.1.14), encoded by WP_036276703.1.
- H2O + Sucrose 6-phosphate → Phosphate + Sucrose in the cytosol. Sucrose-phosphate phosphatase (EC 3.1.3.24), encoded by WP_062328614.1.
Subsystem: Glycogen and sucrose metabolism

- Pyruvate + L-Serine ⇌ L-Alanine + Hydroxypyruvate in the cytosol. Serine-pyruvate aminotransferase (EC 2.6.1.51), encoded by WP_036274731.1.
Subsystem: Alanine, aspartate and glutamate metabolism

- Succinate [cytosol] + Fumarate [extracellular space] ⇌ Fumarate [cytosol] + Succinate [extracellular space]. Succinate:fumarate antiporter, no gene assigned.
Subsystem: FUM transport

- 4 H+ + 3 NADPH + Sulfite → 3 H2O + Hydrogen sulfide + 3 NADP+ in the cytosol. Sulfite reductase  NADPH2 (EC 1.8.1.2), encoded by WP_036273997.1.
Subsystem: Phosphate and sulfur

- DTDP-L-rhamnose + NADP+ ⇌ DTDP-4-dehydro-6-deoxy-L-mannose + H+ + NADPH in the cytosol. DTDP-4-dehydrorhamnose reductase (EC 1.1.1.133), encoded by WP_036273428.1.
Subsystem: Lipopolysaccharide biosynthesis

- Hydrogen peroxide + Reduced thioredoxin → 2 H2O + Oxidized thioredoxin in the cytosol. Hydrogen peroxide reductase (thioredoxin) (EC 1.11.1.16), encoded by (WP_020483995.1 and WP_036274149.1) or (WP_020483995.1 and WP_052141921.1) or (WP_036274149.1 and WP_036274737.1).
Subsystem: Cofactor and Prosthetic Group Metabolism

- H2O + UDP-N-acetyl-D-glucosamine → N-Acetyl-D-mannosamine + H+ + UDP in the cytosol. UDP-N-acetyl-D-glucosamine 2-epimerase (Hydrolysis) (EC 5.1.3.7), encoded by WP_036273430.1.
Subsystem: Aminosugar metabolism

- 2 H+ + H2O + Urea → CO2 + 2 Ammonium in the cytosol. Urease (EC 3.5.1.5), encoded by (WP_036278819.1 and WP_036278821.1 and WP_036278823.1) or (WP_036275985.1 and WP_036278808.1 and WP_036278810.1 and WP_036278812.1 and WP_036278819.1 and WP_036278821.1 and WP_036278823.1).
Subsystem: UREA CYCLE